# Ribosome - Bipolaris sorokiniana
KEGG pathway bsc03010
Organism: Bipolaris sorokiniana (Eukaryotes > Fungi > Ascomycetes > Dothideomycetes)
Genes are placed on KEGG's reference pathway by orthology. The organism may not use every step.
Class: Genetic Information Processing > Translation

Genes:
* COCSADRAFT_167977: hypothetical protein [K02967]
* COCSADRAFT_94451: hypothetical protein [K02986]
* COCSADRAFT_232279: hypothetical protein [K02988]
* COCSADRAFT_36471: hypothetical protein [K02990]
* COCSADRAFT_33159: hypothetical protein [K02992]
* COCSADRAFT_35648: hypothetical protein [K02994]
* COCSADRAFT_41838: hypothetical protein [K02996]
* COCSADRAFT_168699: hypothetical protein [K02946]
* COCSADRAFT_232609: hypothetical protein [K02948]
* COCSADRAFT_32490: hypothetical protein [K02950]
* COCSADRAFT_173327: hypothetical protein [K02952]
* COCSADRAFT_158988: hypothetical protein [K02954]
* COCSADRAFT_150134: hypothetical protein [K02959]
* COCSADRAFT_158405: hypothetical protein [K02961]
* COCSADRAFT_158579: hypothetical protein [K02963]
* COCSADRAFT_96097: hypothetical protein [K02965]
* COCSADRAFT_309533: hypothetical protein [K02981]
* COCSADRAFT_40058: hypothetical protein [K02985]
* COCSADRAFT_34493: hypothetical protein [K02984]
* COCSADRAFT_35575: hypothetical protein [K02987]
* COCSADRAFT_176446: hypothetical protein [K02989]
* COCSADRAFT_186166: hypothetical protein [K02991]
* COCSADRAFT_175916: hypothetical protein [K02993]
* COCSADRAFT_31906: hypothetical protein [K02995]
* COCSADRAFT_35730: hypothetical protein [K02997]
* COCSADRAFT_31861: hypothetical protein [K02947]
* COCSADRAFT_170685: hypothetical protein [K02949]
* COCSADRAFT_27715: hypothetical protein [K02953]
* COCSADRAFT_235630: hypothetical protein [K02955]
* COCSADRAFT_92628: hypothetical protein [K02958]
* COCSADRAFT_41774: hypothetical protein [K02957]
* COCSADRAFT_149239: hypothetical protein [K02960]
* COCSADRAFT_88174: hypothetical protein [K02962]
* COCSADRAFT_165512: hypothetical protein [K02964]
* COCSADRAFT_36662: hypothetical protein [K02966]
* COCSADRAFT_134370: hypothetical protein [K02969]
* COCSADRAFT_36683: hypothetical protein [K02971]
* COCSADRAFT_163250: hypothetical protein [K02971]
* COCSADRAFT_30037: hypothetical protein [K02973]
* COCSADRAFT_37391: hypothetical protein [K02974]
* COCSADRAFT_103363: hypothetical protein [K02975]
* COCSADRAFT_79823: hypothetical protein [K02976]
* COCSADRAFT_35728: hypothetical protein [K02978]
* COCSADRAFT_37257: hypothetical protein [K02977]
* COCSADRAFT_98221: hypothetical protein [K02979]
* COCSADRAFT_41229: hypothetical protein [K02980]
* COCSADRAFT_141745: hypothetical protein [K02980]
* COCSADRAFT_31947: hypothetical protein [K02983]
* COCSADRAFT_132828: hypothetical protein [K02998]
* COCSADRAFT_168564: hypothetical protein [K02863]
* COCSADRAFT_123164: hypothetical protein [K02886]
* COCSADRAFT_108997: hypothetical protein [K02906]
* COCSADRAFT_165252: hypothetical protein [K02926]
* COCSADRAFT_34281: hypothetical protein [K02931]
* COCSADRAFT_22727: hypothetical protein [K02933]
* COCSADRAFT_328944: hypothetical protein [K02935]
* COCSADRAFT_39163: hypothetical protein [K02864]
* COCSADRAFT_85457: hypothetical protein [K02867]
* COCSADRAFT_163289: hypothetical protein [K02871]
* COCSADRAFT_153868: hypothetical protein [K02876]
* COCSADRAFT_156790: hypothetical protein [K02879]
* COCSADRAFT_179019: hypothetical protein [K02884]
* COCSADRAFT_337178: hypothetical protein [K02888]
* COCSADRAFT_39439: hypothetical protein [K02892]
* COCSADRAFT_30035: hypothetical protein [K02895]
* COCSADRAFT_34056: hypothetical protein [K02899]
* COCSADRAFT_32064: hypothetical protein [K02902]
* COCSADRAFT_321898: hypothetical protein [K02907]
* COCSADRAFT_94454: hypothetical protein [K02911]
* COCSADRAFT_37089: hypothetical protein [K02913]
* COCSADRAFT_95702: hypothetical protein [K02914]
* COCSADRAFT_45192: hypothetical protein [K02919]
* COCSADRAFT_120340: hypothetical protein [K02925]
* COCSADRAFT_102963: hypothetical protein [K02930]
* COCSADRAFT_41417: hypothetical protein [K02932]
* COCSADRAFT_32887: hypothetical protein [K02934]
* COCSADRAFT_77482: hypothetical protein [K02934]
* COCSADRAFT_148886: hypothetical protein [K02937]
* COCSADRAFT_133596: hypothetical protein [K02937]
* COCSADRAFT_267593: hypothetical protein [K02936]
* COCSADRAFT_296249: hypothetical protein [K02938]
* COCSADRAFT_32285: hypothetical protein [K02940]
* COCSADRAFT_158641: hypothetical protein [K02866]
* COCSADRAFT_39366: hypothetical protein [K02865]
* COCSADRAFT_28532: hypothetical protein [K02868]
* COCSADRAFT_39884: hypothetical protein [K02873]
* COCSADRAFT_184241: hypothetical protein [K02872]
* COCSADRAFT_133030: hypothetical protein [K02877]
* COCSADRAFT_41733: hypothetical protein [K02880]
* COCSADRAFT_37237: hypothetical protein [K02883]
* COCSADRAFT_203472: hypothetical protein [K02882]
* COCSADRAFT_35731: hypothetical protein [K02889]
* COCSADRAFT_181007: hypothetical protein [K02891]
* COCSADRAFT_160353: hypothetical protein [K02894]
* COCSADRAFT_34479: hypothetical protein [K02893]
* COCSADRAFT_40246: hypothetical protein [K02896]
* COCSADRAFT_206602: hypothetical protein [K02896]
* COCSADRAFT_344402: hypothetical protein [K02898]
* COCSADRAFT_169691: hypothetical protein [K02901]
* COCSADRAFT_34897: hypothetical protein [K02900]
* COCSADRAFT_34442: hypothetical protein [K02903]
* COCSADRAFT_80195: hypothetical protein [K02905]
* COCSADRAFT_138266: hypothetical protein [K02908]
* COCSADRAFT_100113: hypothetical protein [K02910]
* COCSADRAFT_36616: hypothetical protein [K02915]
* COCSADRAFT_29073: hypothetical protein [K02918]
* COCSADRAFT_156245: hypothetical protein [K02917]
* COCSADRAFT_227912: hypothetical protein [K02920]
* COCSADRAFT_35622: hypothetical protein [K02922]
* COCSADRAFT_31800: hypothetical protein [K02921]
* COCSADRAFT_38870: hypothetical protein [K02923]
* COCSADRAFT_111781: hypothetical protein [K02924]
* COCSADRAFT_35146: hypothetical protein [K02929]
* COCSADRAFT_157383: hypothetical protein [K02941]
* COCSADRAFT_99920: hypothetical protein [K02942]
* COCSADRAFT_37870: hypothetical protein [K02943]
